L-methionine biosynthesis via de novo pathway in Thermincola carboxydiphila

Class: Amino-acid biosynthesis. Proteins placed by automatic annotation (unreviewed entries).

Sub-pathway: L-homoserine from L-aspartate
Step 1 of 3: aspartate kinase (EC 2.7.2.4). Genes: Tfer_1967 (A0A0L6W1B9), Tfer_1861 (A0A0L6W2Y1)
  L-aspartate + ATP = 4-phospho-L-aspartate + ADP [RHEA:23776]
Step 2 of 3: aspartate-semialdehyde dehydrogenase (EC 1.2.1.11). Genes: asd (Tfer_1966, A0A0L6W2M1)
  L-aspartate 4-semialdehyde + phosphate + NADP(+) = 4-phospho-L-aspartate + NADPH + H(+) [RHEA:24284]
Step 3 of 3: homoserine dehydrogenase (EC 1.1.1.3). Genes: Tfer_2899 (A0A0L6W0G1)
  L-homoserine + NADP(+) = L-aspartate 4-semialdehyde + NADPH + H(+) [RHEA:15761]

Sub-pathway: O-acetyl-L-homoserine from L-homoserine
Step 1 of 1: homoserine O-acetyltransferase (EC 2.3.1.31). Genes: metAA (Tfer_0729, A0A0L6W500)
  L-homoserine + acetyl-CoA = O-acetyl-L-homoserine + CoA [RHEA:13701]
